Pathway: Oxidative phosphorylation - Hippea maritima
KEGG pathway hmr00190
Organism: Hippea maritima (Prokaryotes > Bacteria > Campylobacterota > Hippea)
Genes are placed on KEGG's reference pathway by orthology. The organism may not use every step.
Class: Metabolism > Energy metabolism

[Reactions]
* Succinate + Quinone => Fumarate + Hydroquinone. Quinone + Succinate <=> Hydroquinone + Fumarate (R02164, EC 1.3.5.1). Catalysed by succinate dehydrogenase flavoprotein subunit: Hipma_0139; succinate dehydrogenase iron-sulfur subunit: Hipma_0140; succinate dehydrogenase cytochrome b subunit: Hipma_0137; succinate dehydrogenase membrane anchor subunit: Hipma_0138.
* Ubiquinone + NADH + H+ => Ubiquinol + NAD+. Ubiquinone + NADH + H+ + 4 H+ <=> Ubiquinol + NAD+ + 4 H+ (R11945, EC 7.1.1.2). Catalysed by NADH-quinone oxidoreductase subunit A: Hipma_0232; NADH-quinone oxidoreductase subunit B: Hipma_0233; NADH-quinone oxidoreductase subunit C: Hipma_0234; NADH-quinone oxidoreductase subunit D: Hipma_0235; NADH-quinone oxidoreductase subunit H: Hipma_0237; NADH-quinone oxidoreductase subunit I: Hipma_0238; NADH-quinone oxidoreductase subunit J: Hipma_0239; NADH-quinone oxidoreductase subunit K: Hipma_0240; NADH-quinone oxidoreductase subunit L: Hipma_0241; NADH-quinone oxidoreductase subunit M: Hipma_0242; NADH-quinone oxidoreductase subunit N: Hipma_0243.

[Other genes on the map]
* Hipma_1558: cytochrome bd ubiquinol oxidase subunit I [K00425; EC 7.1.1.7]
* Hipma_1559: cytochrome d ubiquinol oxidase, subunit II [K00426; EC 7.1.1.7]
* Hipma_0996: ATP synthase subunit alpha [K02111; EC 7.1.2.2, 7.2.2.1]
* Hipma_0994: ATP synthase subunit beta [K02112; EC 7.1.2.2, 7.2.2.1]
* Hipma_0995: ATP synthase gamma chain [K02115]
* Hipma_0997: ATP synthase subunit delta [K02113]
* Hipma_0993: ATP synthase epsilon chain [K02114]
* Hipma_0848: ATP synthase subunit a [K02108]
* Hipma_0998: ATP synthase subunit b [K02109]
* Hipma_0999: H+transporting two-sector ATPase B/B' subunit [K02109]
* Hipma_0849: ATP synthase subunit c [K02110]
* Hipma_0132: plasma-membrane proton-efflux P-type ATPase [K01535; EC 7.1.2.1]
* Hipma_0192: Inorganic diphosphatase [K15986; EC 3.6.1.1]
* Hipma_0840: CBS domain containing protein [K15986; EC 3.6.1.1]

[Modules complete in this genome]
* Succinate dehydrogenase, prokaryotes (M00149)
* F-type ATPase, prokaryotes and chloroplasts (M00157)
